Cellular respiration > oxidative phosphorylation > alternative NAD(P)H dehydrogenase activities > alternative oxidase (AOx)
Avicennia marina, MapMan bin assignment (PLAZA 5.0)

Identifier: 2.4.2.2
Parent bin: Cellular respiration > oxidative phosphorylation > alternative NAD(P)H dehydrogenase activities

Genes assigned to this bin (4):
- MSTRG.11876
- MSTRG.1764
- MSTRG.25737
- MSTRG.27798
